Shewanella oneidensis MR-1: enzymatic reactions outside pathways, EC 2.3 (part 2 of 2)

Source: SONE211586Cyc

Reactions (part 2 of 2):
- L-methionine + acetyl-CoA => Nα-acetyl-L-methionine + coenzyme A + H+ (EC 2.3.1.1; RXN0-6948)
   enzyme: amino-acid acetyltransferase ArgA, encoded by argA (SO_4245); located in cytosol
- acetyl-CoA + dihydrolipoamide => coenzyme A + S-acetyldihydrolipoamide (EC 2.3.1.12; DIHYDLIPACETRANS-RXN)
   enzyme: dihydrolipoamide acetyltransferase AceF, encoded by aceF (SO_0425); located in cytosol
- a palmitoleoyl-[acp] + 1-myristoylglycerol 3-phosphate => 1-myristoyl-2-palmitoleoyl phosphatidate + a soluble [acyl-carrier protein] (EC 2.3.1.51; RXN-17020)
   enzyme: 1-acyl-sn-glycerol-3-phosphate acyltransferase PlsC, encoded by plsC (SO_0567); located in inner membrane
- hexanoyl-CoA + acetyl-CoA <=> 3-oxooctanoyl-CoA + coenzyme A (EC 2.3.1.16; RXN-14277)
   enzyme: aerobic fatty oxidation complex 3-ketoacyl-CoA thiolase beta subunit FadA, encoded by fadA (SO_0020); located in cytosol
   enzyme: anaerobic fatty oxidation complex beta subunit FadI, encoded by fadI (SO_3089); located in cytosol
   enzyme: 3-ketoacyl-CoA thiolase IvdA, encoded by ivdA (SO_1677)
- (5E)-3-oxo-dodec-5-enoyl-CoA + coenzyme A <=> (3E)-dec-3-enoyl-CoA + acetyl-CoA (EC 2.3.1.16; RXN-14803)
   enzyme: aerobic fatty oxidation complex 3-ketoacyl-CoA thiolase beta subunit FadA, encoded by fadA (SO_0020); located in cytosol
   enzyme: 3-ketoacyl-CoA thiolase IvdA, encoded by ivdA (SO_1677)
   enzyme: anaerobic fatty oxidation complex beta subunit FadI, encoded by fadI (SO_3089); located in cytosol
- 1-palmitoylglycerol 3-phosphate + myristoyl-CoA => 1-palmitoyl-2-myristoyl phosphatidate + coenzyme A (EC 2.3.1.51; RXN-17023)
   enzyme: 1-acyl-sn-glycerol-3-phosphate acyltransferase PlsC, encoded by plsC (SO_0567); located in inner membrane
- an arachidoyl-[acp] + malonyl-CoA + H+ <=> a 3-oxodocosanoyl-[acp] + CO2 + coenzyme A (EC 2.3.1.41; RXN1G-445)
   enzyme: 3-oxoacyl-(acyl-carrier-protein) synthase II FabF, encoded by fabF (SO_4383); located in cytosol
   enzyme: beta-ketoacyl synthase, encoded by SO_4380; located in cytosol
   enzyme: 3-oxoacyl-(acyl-carrier-protein) synthase I FabB, encoded by fabB (SO_3072); located in cytosol
- a palmitoleoyl-[acp] + 1-cis-vaccenoylglycerol-3-phosphate => 1-cis-vaccenoyl-2-palmitoleoyl phosphatidate + a soluble [acyl-carrier protein] (EC 2.3.1.51; RXN-17013)
   enzyme: 1-acyl-sn-glycerol-3-phosphate acyltransferase PlsC, encoded by plsC (SO_0567); located in inner membrane
- octanoyl-CoA + acetyl-CoA <=> 3-oxodecanoyl-CoA + coenzyme A (EC 2.3.1.16; RXN-13617)
   enzyme: anaerobic fatty oxidation complex beta subunit FadI, encoded by fadI (SO_3089); located in cytosol
   enzyme: aerobic fatty oxidation complex 3-ketoacyl-CoA thiolase beta subunit FadA, encoded by fadA (SO_0020); located in cytosol
   enzyme: 3-ketoacyl-CoA thiolase IvdA, encoded by ivdA (SO_1677)
- a [protein]-L-glutamine + a [protein]-L-lysine => a protein with an N6-(γ-glutamyl)-L-lysine crosslink + ammonium (EC 2.3.2.13; 2.3.2.13-RXN)
   enzyme: integral membrane transglutaminase family protein with DUF3488 domain, encoded by SO_2150; located in inner membrane
   enzyme: periplasmic transglutaminase family protein, encoded by SO_1405
- glutathione + a proteinogenic amino acid <=> an α-(γ-L-glutamyl)-L-amino acid + L-cysteinyl-glycine (EC 2.3.2.2; RXN-6601)
   enzyme: gamma-glutamyltransferase GgtA, encoded by ggtA (SO_1952); located in periplasm
   enzyme: gamma-glutamyltransferase GgtB, encoded by ggtB (SO_0741); located in periplasm
- 18-hydroxyoleoyl-CoA + sn-glycerol 3-phosphate <=> 1-[18-hydroxyoleyl]-2-lyso-phosphatidate + coenzyme A (EC 2.3.1.15; RXN-16117)
   enzyme: glycerol-3-phosphate O-acyltransferase PlsB, encoded by plsB (SO_4602); located in inner membrane
- palmitoleoyl-CoA + 1-myristoylglycerol 3-phosphate => 1-myristoyl-2-palmitoleoyl phosphatidate + coenzyme A (EC 2.3.1.51; RXN-17019)
   enzyme: 1-acyl-sn-glycerol-3-phosphate acyltransferase PlsC, encoded by plsC (SO_0567); located in inner membrane
- H+ + pimeloyl-CoA + L-alanine => CO2 + coenzyme A + 8-amino-7-oxononanoate (EC 2.3.1.47; 7KAPSYN-RXN)
   enzyme: 8-amino-7-oxononanoate synthase BioF, encoded by bioF (SO_2739); located in cytosol
- 3-oxo-4-pregnene-20-carboxyl-CoA + acetyl-CoA <=> 3,22-dioxochol-4-en-24-oyl-CoA + coenzyme A (EC 2.3.1.16; RXN-12710)
   enzyme: anaerobic fatty oxidation complex beta subunit FadI, encoded by fadI (SO_3089); located in cytosol
   enzyme: aerobic fatty oxidation complex 3-ketoacyl-CoA thiolase beta subunit FadA, encoded by fadA (SO_0020); located in cytosol
   enzyme: 3-ketoacyl-CoA thiolase IvdA, encoded by ivdA (SO_1677)
- a (4Z)-hexadec-4-enoyl-[acp] + a malonyl-[acp] + H+ <=> a (6Z)-3-oxooctadec-6-enoyl-[acp] + a soluble [acyl-carrier protein] + CO2 (EC 2.3.1.179; RXN-8391)
   enzyme: 3-oxoacyl-(acyl-carrier-protein) synthase II FabF, encoded by fabF (SO_4383); located in cytosol
   enzyme: 3-oxoacyl-(acyl-carrier-protein) synthase I FabB, encoded by fabB (SO_3072); located in cytosol
   enzyme: 3-oxoacyl-(acyl-carrier-protein) synthase II FabF, encoded by fabF (SO_2774); located in inner membrane
- a myristoyl-[acp] + 1-myristoylglycerol 3-phosphate => dimyristoyl phosphatidate + a soluble [acyl-carrier protein] (EC 2.3.1.51; RXN-17022)
   enzyme: 1-acyl-sn-glycerol-3-phosphate acyltransferase PlsC, encoded by plsC (SO_0567); located in inner membrane
- a (3Z)-dodec-3-enoyl-[acp] + a malonyl-[acp] + H+ <=> a (5Z)-3-oxo-tetradec-5-enoyl-[acp] + a soluble [acyl-carrier protein] + CO2 (EC 2.3.1.179, 2.3.1.41; RXN-16615)
   enzyme: 3-oxoacyl-(acyl-carrier-protein) synthase II FabF, encoded by fabF (SO_2774); located in inner membrane
   enzyme: 3-oxoacyl-(acyl-carrier-protein) synthase II FabF, encoded by fabF (SO_4383); located in cytosol
   enzyme: beta-ketoacyl synthase, encoded by SO_4380; located in cytosol
   enzyme: 3-oxoacyl-(acyl-carrier-protein) synthase I FabB, encoded by fabB (SO_3072); located in cytosol
- a pimeloyl-[acp] + L-alanine + H+ <=> 8-amino-7-oxononanoate + CO2 + a soluble [acyl-carrier protein] (EC 2.3.1.47; RXN-11484)
   enzyme: 8-amino-7-oxononanoate synthase BioF, encoded by bioF (SO_2739); located in cytosol
- a 2,3,4-saturated fatty acyl-[acp] + a 2,3,4-saturated 2-lysophosphatidate => a 2,3,4-saturated 1,2-diacyl-sn-glycerol 3-phosphate + a soluble [acyl-carrier protein] (EC 2.3.1.51; RXN0-5514)
   enzyme: 1-acyl-sn-glycerol-3-phosphate acyltransferase PlsC, encoded by plsC (SO_0567); located in inner membrane
- a palmitoleoyl-[acp] + 1-palmitoylglycerol 3-phosphate => 1-palmitoyl-2-palmitoleoyl phosphatidate + a soluble [acyl-carrier protein] (EC 2.3.1.51; RXN-17012)
   enzyme: 1-acyl-sn-glycerol-3-phosphate acyltransferase PlsC, encoded by plsC (SO_0567); located in inner membrane
- a palmitoyl-[acp] + a malonyl-[acp] + H+ <=> a 3-oxooctadecanoyl-[acp] + CO2 + a soluble [acyl-carrier protein] (EC 2.3.1.179, 2.3.1.41, 2.3.1.86; RXN3O-1803)
   enzyme: 3-oxoacyl-(acyl-carrier-protein) synthase II FabF, encoded by fabF (SO_2774); located in inner membrane
   enzyme: 3-oxoacyl-(acyl-carrier-protein) synthase II FabF, encoded by fabF (SO_4383); located in cytosol
   enzyme: beta-ketoacyl synthase, encoded by SO_4380; located in cytosol
   enzyme: 3-oxoacyl-(acyl-carrier-protein) synthase I FabB, encoded by fabB (SO_3072); located in cytosol
- 3-oxo-(7Z)-tetradecenoyl-CoA + coenzyme A => acetyl-CoA + (5Z)-dodecenoyl-CoA (EC 2.3.1.16; RXN-17795)
   enzyme: aerobic fatty oxidation complex 3-ketoacyl-CoA thiolase beta subunit FadA, encoded by fadA (SO_0020); located in cytosol
   enzyme: 3-ketoacyl-CoA thiolase IvdA, encoded by ivdA (SO_1677)
   enzyme: anaerobic fatty oxidation complex beta subunit FadI, encoded by fadI (SO_3089); located in cytosol
- 6-cis, 3-oxo-tridecenoyl-CoA + coenzyme A <=> 4-cis-undecenoyl-CoA + acetyl-CoA (EC 2.3.1.16; RXN-14774)
   enzyme: aerobic fatty oxidation complex 3-ketoacyl-CoA thiolase beta subunit FadA, encoded by fadA (SO_0020); located in cytosol
   enzyme: 3-ketoacyl-CoA thiolase IvdA, encoded by ivdA (SO_1677)
   enzyme: anaerobic fatty oxidation complex beta subunit FadI, encoded by fadI (SO_3089); located in cytosol
- a cis-vaccenoyl-[acp] + 1-cis-vaccenoylglycerol-3-phosphate => 1,2-dicis-vaccenoyl-phosphatidate + a soluble [acyl-carrier protein] (EC 2.3.1.51; RXN-17015)
   enzyme: 1-acyl-sn-glycerol-3-phosphate acyltransferase PlsC, encoded by plsC (SO_0567); located in inner membrane
- a palmitoyl-[acp] + 1-palmitoylglycerol 3-phosphate => dipalmitoyl phosphatidate + a soluble [acyl-carrier protein] (EC 2.3.1.51; RXN0-6705)
   enzyme: 1-acyl-sn-glycerol-3-phosphate acyltransferase PlsC, encoded by plsC (SO_0567); located in inner membrane
- glutathione + hypoglycin A <=> hypoglycin B + L-cysteinyl-glycine (EC 2.3.2.2; RXN-9157)
   enzyme: gamma-glutamyltransferase GgtA, encoded by ggtA (SO_1952); located in periplasm
   enzyme: gamma-glutamyltransferase GgtB, encoded by ggtB (SO_0741); located in periplasm
- a butanoyl-[acp] + malonyl-CoA + H+ <=> a 3-oxohexanoyl-[acp] + CO2 + coenzyme A (EC 2.3.1.86, 2.3.1.85, 2.3.1.41; RXN-9648)
   enzyme: 3-oxoacyl-(acyl-carrier-protein) synthase I FabB, encoded by fabB (SO_3072); located in cytosol
   enzyme: 3-oxoacyl-(acyl-carrier-protein) synthase II FabF, encoded by fabF (SO_4383); located in cytosol
   enzyme: beta-ketoacyl synthase, encoded by SO_4380; located in cytosol
- sn-glycerol 3-phosphate + a stearoyl-[acp] <=> 1-stearoyl-sn-glycerol 3-phosphate + a soluble [acyl-carrier protein] (EC 2.3.1.15; RXN-16024)
   enzyme: glycerol-3-phosphate O-acyltransferase PlsB, encoded by plsB (SO_4602); located in inner membrane
- 3-oxo-myristoyl-CoA + coenzyme A => lauroyl-CoA + acetyl-CoA (EC 2.3.1.16; RXN-14268)
   enzyme: anaerobic fatty oxidation complex beta subunit FadI, encoded by fadI (SO_3089); located in cytosol
   enzyme: aerobic fatty oxidation complex 3-ketoacyl-CoA thiolase beta subunit FadA, encoded by fadA (SO_0020); located in cytosol
   enzyme: 3-ketoacyl-CoA thiolase IvdA, encoded by ivdA (SO_1677)
- a decanoyl-[acp] + malonyl-CoA + H+ <=> a 3-oxododecanoyl-[acp] + CO2 + coenzyme A (EC 2.3.1.86, 2.3.1.85, 2.3.1.41; RXN-9652)
   enzyme: 3-oxoacyl-(acyl-carrier-protein) synthase I FabB, encoded by fabB (SO_3072); located in cytosol
   enzyme: 3-oxoacyl-(acyl-carrier-protein) synthase II FabF, encoded by fabF (SO_4383); located in cytosol
   enzyme: beta-ketoacyl synthase, encoded by SO_4380; located in cytosol
- 6-trans-3-oxo-tridecenoyl-CoA + coenzyme A <=> 4-trans-undecenoyl-CoA + acetyl-CoA (EC 2.3.1.16; RXN-14788)
   enzyme: aerobic fatty oxidation complex 3-ketoacyl-CoA thiolase beta subunit FadA, encoded by fadA (SO_0020); located in cytosol
   enzyme: 3-ketoacyl-CoA thiolase IvdA, encoded by ivdA (SO_1677)
   enzyme: anaerobic fatty oxidation complex beta subunit FadI, encoded by fadI (SO_3089); located in cytosol
- 3-oxo-2-(cis-2'-pentenyl)-cyclopentane-1-butanoyl-CoA + acetyl-CoA <=> 3-oxo-2-(cis-2'-pentenyl)-cyclopentane-1-(3-oxohexanoyl)-CoA + coenzyme A (EC 2.3.1.16; RXN-10700)
   enzyme: aerobic fatty oxidation complex 3-ketoacyl-CoA thiolase beta subunit FadA, encoded by fadA (SO_0020); located in cytosol
   enzyme: 3-ketoacyl-CoA thiolase IvdA, encoded by ivdA (SO_1677)
   enzyme: anaerobic fatty oxidation complex beta subunit FadI, encoded by fadI (SO_3089); located in cytosol
- a behenoyl-[acp] + malonyl-CoA + H+ <=> a 3-oxotetracosanoyl-[acp] + CO2 + coenzyme A (EC 2.3.1.41; RXN1G-499)
   enzyme: 3-oxoacyl-(acyl-carrier-protein) synthase I FabB, encoded by fabB (SO_3072); located in cytosol
   enzyme: 3-oxoacyl-(acyl-carrier-protein) synthase II FabF, encoded by fabF (SO_4383); located in cytosol
   enzyme: beta-ketoacyl synthase, encoded by SO_4380; located in cytosol
- 3-oxo-(9Z)-octadecenoyl-CoA + coenzyme A => (7Z)-hexadecenoyl-CoA + acetyl-CoA (EC 2.3.1.16; RXN-17778)
   enzyme: anaerobic fatty oxidation complex beta subunit FadI, encoded by fadI (SO_3089); located in cytosol
   enzyme: aerobic fatty oxidation complex 3-ketoacyl-CoA thiolase beta subunit FadA, encoded by fadA (SO_0020); located in cytosol
   enzyme: 3-ketoacyl-CoA thiolase IvdA, encoded by ivdA (SO_1677)
- a (7Z)-hexadec-7-enoyl-[acp] + a malonyl-[acp] + H+ => a (9Z)-3-oxo-octadec-9-enoyl-[acp] + a soluble [acyl-carrier protein] + CO2 (EC 2.3.1.179, 2.3.1.41; RXN-16625)
   enzyme: 3-oxoacyl-(acyl-carrier-protein) synthase II FabF, encoded by fabF (SO_2774); located in inner membrane
   enzyme: 3-oxoacyl-(acyl-carrier-protein) synthase I FabB, encoded by fabB (SO_3072); located in cytosol
   enzyme: 3-oxoacyl-(acyl-carrier-protein) synthase II FabF, encoded by fabF (SO_4383); located in cytosol
   enzyme: beta-ketoacyl synthase, encoded by SO_4380; located in cytosol
- a lignoceroyl-[acp] + malonyl-CoA + H+ <=> a 3-oxohexacosanoyl-[acp] + coenzyme A + CO2 (EC 2.3.1.41; RXN-10059)
   enzyme: 3-oxoacyl-(acyl-carrier-protein) synthase I FabB, encoded by fabB (SO_3072); located in cytosol
   enzyme: 3-oxoacyl-(acyl-carrier-protein) synthase II FabF, encoded by fabF (SO_4383); located in cytosol
   enzyme: beta-ketoacyl synthase, encoded by SO_4380; located in cytosol
- sn-glycerol 3-phosphate + oleoyl-CoA <=> 1-oleyl-2-lyso-phosphatidate + coenzyme A (EC 2.3.1.15; RXN-15045)
   enzyme: glycerol-3-phosphate O-acyltransferase PlsB, encoded by plsB (SO_4602); located in inner membrane
- a (7Z,10Z,13Z,16Z,19Z)-3-oxodocosa-7,10,13,16,19-pentaenoyl-[acp] + NADPH + H+ => a (3R,7Z,10Z,13Z,16Z,19Z)-3-hydroxydocosa-7,10,13,16,19-pentaenoyl-[acp] + NADP+ (EC 2.3.1.86, 2.3.1.85, 1.1.1.100; RXN-13008)
   enzyme: 3-oxoacyl-(acyl-carrier-protein) reductase FabG, encoded by fabG (SO_2776); located in cytosol
   enzyme: 3-ketoacyl-ACP reductase, encoded by fabG (SO_4382); located in cytosol
   enzyme: 3-oxoacyl-(acyl-carrier-protein) reductase, encoded by SO_3263; located in cytosol
- chloramphenicol + acetyl-CoA <=> chloramphenicol 3-acetate + coenzyme A (EC 2.3.1.28; CHLORAMPHENICOL-O-ACETYLTRANSFERASE-RXN)
   enzyme: chloramphenicol O-acetyltransferase CatB, encoded by catB (SO_4299); located in cytosol
- 3-oxo-(7Z)-hexadecenoyl-CoA + coenzyme A => (5Z)-tetradecenoyl-CoA + acetyl-CoA (EC 2.3.1.16; RXN-17782)
   enzyme: aerobic fatty oxidation complex 3-ketoacyl-CoA thiolase beta subunit FadA, encoded by fadA (SO_0020); located in cytosol
   enzyme: 3-ketoacyl-CoA thiolase IvdA, encoded by ivdA (SO_1677)
   enzyme: anaerobic fatty oxidation complex beta subunit FadI, encoded by fadI (SO_3089); located in cytosol
- a 5-L-glutamyl-[peptide] + an amino acid <=> an α-(5-L-glutamyl)-amino acid + a peptide (EC 2.3.2.2; GAMMA-GLUTAMYLTRANSFERASE-RXN)
   enzyme: gamma-glutamyltransferase GgtB, encoded by ggtB (SO_0741); located in periplasm
   enzyme: gamma-glutamyltransferase GgtA, encoded by ggtA (SO_1952); located in periplasm
- 4-hydroxybenzoyl-CoA + acetyl-CoA <=> 4-hydroxybenzoyl-acetyl-CoA + coenzyme A (EC 2.3.1.16; RXN-11246)
   enzyme: aerobic fatty oxidation complex 3-ketoacyl-CoA thiolase beta subunit FadA, encoded by fadA (SO_0020); located in cytosol
   enzyme: 3-ketoacyl-CoA thiolase IvdA, encoded by ivdA (SO_1677)
   enzyme: anaerobic fatty oxidation complex beta subunit FadI, encoded by fadI (SO_3089); located in cytosol
- all-trans-retinol + an acyl-CoA <=> an all-trans-retinyl ester + coenzyme A (EC 2.3.1.76; RETINOL-O-FATTY-ACYLTRANSFERASE-RXN)
   enzyme: retinol acyltransferase domain protein, encoded by SO_1447
- a glutaryl-[acp] methyl ester + a malonyl-[acp] + H+ <=> a 3-oxopimeloyl-[acp] methyl ester + CO2 + a soluble [acyl-carrier protein] (EC 2.3.1.179, 2.3.1.41; RXN-11479)
   enzyme: beta-ketoacyl synthase, encoded by SO_4380; located in cytosol
   enzyme: 3-oxoacyl-(acyl-carrier-protein) synthase I FabB, encoded by fabB (SO_3072); located in cytosol
   enzyme: 3-oxoacyl-(acyl-carrier-protein) synthase II FabF, encoded by fabF (SO_4383); located in cytosol
   enzyme: 3-oxoacyl-(acyl-carrier-protein) synthase II FabF, encoded by fabF (SO_2774); located in inner membrane
- maltose + acetyl-CoA => 6-O-acetyl-α-D-glucopyranosyl-(1→4)-D-glucose + coenzyme A (EC 2.3.1.79; MALTACETYLTRAN-RXN)
   enzyme: maltose O-acetyltransferase Maa, encoded by maa (SO_1961); located in cytosol
- icosanoyl-CoA + a malonyl-[acp] + H+ <=> coenzyme A + a 3-oxodocosanoyl-[acp] + CO2 (EC 2.3.1.179, 2.3.1.41; RXN1G-460)
   enzyme: beta-ketoacyl synthase, encoded by SO_4380; located in cytosol
   enzyme: 3-oxoacyl-(acyl-carrier-protein) synthase I FabB, encoded by fabB (SO_3072); located in cytosol
   enzyme: 3-oxoacyl-(acyl-carrier-protein) synthase II FabF, encoded by fabF (SO_4383); located in cytosol
   enzyme: 3-oxoacyl-(acyl-carrier-protein) synthase II FabF, encoded by fabF (SO_2774); located in inner membrane
- 5-cis, 7-trans-3-oxo-tetradecadienoyl-CoA + coenzyme A <=> 3-cis, 5-trans-dodecadienoyl-CoA + acetyl-CoA (EC 2.3.1.16; RXN-14799)
   enzyme: aerobic fatty oxidation complex 3-ketoacyl-CoA thiolase beta subunit FadA, encoded by fadA (SO_0020); located in cytosol
   enzyme: anaerobic fatty oxidation complex beta subunit FadI, encoded by fadI (SO_3089); located in cytosol
   enzyme: 3-ketoacyl-CoA thiolase IvdA, encoded by ivdA (SO_1677)
- hexadecanedioyl-CoA + sn-glycerol 3-phosphate <=> coenzyme A + 1-C16:0-α,ω-dicarboxyl-2-lysophosphatidate (EC 2.3.1.15; RXN-13805)
   enzyme: glycerol-3-phosphate O-acyltransferase PlsB, encoded by plsB (SO_4602); located in inner membrane
